Purine nucleoside salvage in Geotoga petraea

Class: Purine metabolism. Proteins placed by automatic annotation (unreviewed entries).

Other members. Genes: SAMN04488588_0777 (A0A1G6K868), SAMN04488588_1047 (A0A1G6LI71)
